# Amino sugar and nucleotide sugar metabolism - Proteus vulgaris
KEGG pathway pvg00520
Organism: Proteus vulgaris (Prokaryotes > Bacteria > Enterobacteria > Proteus)
Projected from a reference pathway through KEGG orthologs, so not all of it need apply to this organism.
Class: Metabolism > Glycan biosynthesis and metabolism

UDP-MurNAc biosynthesis, Fru-6P => UDP-MurNAc (module M00995, complete in this genome)
(1) D-Fructose 6-phosphate => D-Glucosamine 6-phosphate. L-Glutamine + D-Fructose 6-phosphate <=> L-Glutamate + D-Glucosamine 6-phosphate (R00768, EC 2.6.1.16). Catalysed by glutamine---fructose-6-phosphate transaminase (isomerizing): glmS (CRN77_04290).
(2) D-Glucosamine 6-phosphate <=> alpha-D-Glucosamine 1-phosphate. alpha-D-Glucosamine 1-phosphate <=> D-Glucosamine 6-phosphate (R02060, EC 5.4.2.10). Catalysed by phosphoglucosamine mutase: CRN77_02600.
(3) alpha-D-Glucosamine 1-phosphate => N-Acetyl-alpha-D-glucosamine 1-phosphate. Acetyl-CoA + alpha-D-Glucosamine 1-phosphate <=> CoA + N-Acetyl-alpha-D-glucosamine 1-phosphate (R05332, EC 2.3.1.157). Catalysed by bifunctional UDP-N-acetylglucosamine pyrophosphorylase / glucosamine-1-phosphate N-acetyltransferase: glmU (CRN77_04295).
(4) N-Acetyl-alpha-D-glucosamine 1-phosphate => UDP-N-acetyl-alpha-D-glucosamine. UTP + N-Acetyl-alpha-D-glucosamine 1-phosphate <=> Diphosphate + UDP-N-acetyl-alpha-D-glucosamine (R00416, EC 2.7.7.23). Catalysed by bifunctional UDP-N-acetylglucosamine pyrophosphorylase / glucosamine-1-phosphate N-acetyltransferase: glmU.
(5) UDP-N-acetyl-alpha-D-glucosamine => UDP-N-acetyl-3-(1-carboxyvinyl)-D-glucosamine. Phosphoenolpyruvate + UDP-N-acetyl-alpha-D-glucosamine <=> UDP-N-acetyl-3-(1-carboxyvinyl)-D-glucosamine + Orthophosphate (R00660, EC 2.5.1.7). Catalysed by UDP-N-acetylglucosamine 1-carboxyvinyltransferase: murA (CRN77_01440).
(6) UDP-N-acetyl-3-(1-carboxyvinyl)-D-glucosamine => UDP-N-acetylmuramate. UDP-N-acetylmuramate + NAD+ <=> UDP-N-acetyl-3-(1-carboxyvinyl)-D-glucosamine + NADH + H+ (R03191, EC 1.3.1.98). Catalysed by UDP-N-acetylmuramate dehydrogenase: murB (CRN77_03445). Alternatively: UDP-N-acetylmuramate + NADP+ <=> UDP-N-acetyl-3-(1-carboxyvinyl)-D-glucosamine + NADPH + H+ (R03192, EC 1.3.1.98). Catalysed by UDP-N-acetylmuramate dehydrogenase: murB.

UDP-Gal biosynthesis, Gal => UDP-Gal (module M00554, complete in this genome)
(1) alpha-D-Galactose => alpha-D-Galactose 1-phosphate. ATP + alpha-D-Galactose <=> ADP + alpha-D-Galactose 1-phosphate (R01092, EC 2.7.1.6). Catalysed by galactokinase: CRN77_09155.
(2) alpha-D-Galactose 1-phosphate <=> UDP-alpha-D-galactose. UDP-glucose + alpha-D-Galactose 1-phosphate <=> D-Glucose 1-phosphate + UDP-alpha-D-galactose (R00955, EC 2.7.7.12). Catalysed by UDPglucose--hexose-1-phosphate uridylyltransferase: CRN77_09150.

UDP-GlcA/GalA biosynthesis, UDP-Glc => UDP-GlcA => UDP-GalA (module M00999, complete in this genome)
(1) UDP-glucose => UDP-glucuronate. UDP-glucose + H2O + 2 NAD+ <=> UDP-glucuronate + 2 NADH + 2 H+ (R00286, EC 1.1.1.22). Catalysed by UDPglucose 6-dehydrogenase: CRN77_03765.
(2) UDP-glucuronate <=> UDP-D-galacturonate (R01385, EC 5.1.3.6). Catalysed by UDP-glucuronate 4-epimerase: CRN77_11625.

UDP-Glc biosynthesis, Glc => UDP-Glc (module M00549, partly present)
(1) alpha-D-Glucose => alpha-D-Glucose 6-phosphate. Reaction R01786 or R02189. No gene is listed for this step.
(2) alpha-D-Glucose 6-phosphate <=> D-Glucose 1-phosphate. D-Glucose 1-phosphate <=> alpha-D-Glucose 6-phosphate (R00959, EC 5.4.2.2). Catalysed by phosphoglucomutase: CRN77_17160.
(3) D-Glucose 1-phosphate <=> UDP-glucose. UTP + D-Glucose 1-phosphate <=> Diphosphate + UDP-glucose (R00289, EC 2.7.7.9). Catalysed by UTP--glucose-1-phosphate uridylyltransferase: galU (CRN77_11620).

Further reactions
- 1,6-Anhydro-N-acetyl-beta-muramate => N-Acetylmuramic acid 6-phosphate. ATP + 1,6-Anhydro-N-acetyl-beta-muramate + H2O <=> ADP + N-Acetylmuramic acid 6-phosphate (R12755, EC 2.7.1.170). Catalysed by anhydro-N-acetylmuramic acid kinase: CRN77_13660.
- N-Acetyl-D-glucosamine => N-Acetyl-D-glucosamine 6-phosphate. ATP + N-Acetyl-D-glucosamine <=> ADP + N-Acetyl-D-glucosamine 6-phosphate (R01201, EC 2.7.1.59). Catalysed by N-acetylglucosamine kinase: CRN77_04265.
- UDP-glucose <=> UDP-alpha-D-galactose (R00291, EC 5.1.3.2). Catalysed by UDP-glucose 4-epimerase: galE (CRN77_09145).
- D-Glucosamine 6-phosphate => D-Fructose 6-phosphate. D-Glucosamine 6-phosphate + H2O <=> D-Fructose 6-phosphate + Ammonia (R00765, EC 3.5.99.6). Catalysed by glucosamine-6-phosphate deaminase: CRN77_17210.
- UDP-N-acetyl-alpha-D-glucosamine <=> UDP-N-acetyl-D-mannosamine (R00420, EC 5.1.3.14). Catalysed by UDP-N-acetylglucosamine 2-epimerase (non-hydrolysing): CRN77_03065.
- N-Acetyl-D-mannosamine => N-Acetyl-D-mannosamine 6-phosphate. ATP + N-Acetyl-D-mannosamine <=> ADP + N-Acetyl-D-mannosamine 6-phosphate (R02705, EC 2.7.1.60). Catalysed by N-acylmannosamine kinase: CRN77_04715.
- N-Acetyl-D-mannosamine 6-phosphate <=> N-Acetyl-D-glucosamine 6-phosphate. N-Acetyl-D-glucosamine 6-phosphate <=> N-Acetyl-D-mannosamine 6-phosphate (R02087, EC 5.1.3.9). Catalysed by N-acylglucosamine-6-phosphate 2-epimerase: CRN77_04710.
- N-Acetyl-D-glucosamine 6-phosphate => D-Glucosamine 6-phosphate. N-Acetyl-D-glucosamine 6-phosphate + H2O <=> D-Glucosamine 6-phosphate + Acetate (R02059, EC 3.5.1.25). Catalysed by N-acetylglucosamine-6-phosphate deacetylase: CRN77_17215.
- N-Acetyl-D-glucosamine => N-Acetyl-D-glucosamine 6-phosphate. Protein N(pi)-phospho-L-histidine + N-Acetyl-D-glucosamine <=> Protein histidine + N-Acetyl-D-glucosamine 6-phosphate (R05199, EC 2.7.1.193). Catalysed by sugar PTS system EIIA component: CRN77_09670; N-acetylglucosamine PTS system EIICBA or EIICB component: CRN77_17205.
- Chitobiose => N-Acetyl-D-glucosamine. Chitobiose + H2O <=> 2 N-Acetyl-D-glucosamine (R00022, EC 3.2.1.52). Catalysed by beta-N-acetylhexosaminidase: CRN77_14825.
- N-Acetylmuramic acid 6-phosphate <=> N-Acetyl-D-glucosamine 6-phosphate. (R)-Lactate + N-Acetyl-D-glucosamine 6-phosphate <=> N-Acetylmuramic acid 6-phosphate + H2O (R08555, EC 4.2.1.126). Catalysed by N-acetylmuramic acid 6-phosphate etherase: murQ (CRN77_02245), murQ (CRN77_03995).
- N-Acetylmuramate => N-Acetylmuramic acid 6-phosphate. N-Acetylmuramate + Protein N(pi)-phospho-L-histidine <=> N-Acetylmuramic acid 6-phosphate + Protein histidine (R08559, EC 2.7.1.192). Catalysed by sugar PTS system EIIA component: CRN77_09670.
- alpha-D-Glucose 6-phosphate <=> beta-D-Fructose 6-phosphate (R02740, EC 5.3.1.9). Catalysed by glucose-6-phosphate isomerase: CRN77_05850.
- alpha-D-Glucose 6-phosphate <=> D-Fructose 6-phosphate (R13199, EC 5.3.1.9). Catalysed by glucose-6-phosphate isomerase: CRN77_05850.
- D-Glucose 1-phosphate <=> ADP-glucose. ATP + D-Glucose 1-phosphate <=> Diphosphate + ADP-glucose (R00948, EC 2.7.7.27). Catalysed by glucose-1-phosphate adenylyltransferase: glgC (CRN77_12770).
- D-Fructose => D-Fructose 6-phosphate. ATP + D-Fructose <=> ADP + D-Fructose 6-phosphate (R00760, EC 2.7.1.4). Catalysed by fructokinase: CRN77_08030.
- D-Glucose => alpha-D-Glucose 6-phosphate. Protein N(pi)-phospho-L-histidine + D-Glucose <=> Protein histidine + alpha-D-Glucose 6-phosphate (R02738, EC 2.7.1.199). Catalysed by sugar PTS system EIIA component: CRN77_09670; glucose PTS system EIICB or EIICBA component: CRN77_07540; maltose/glucose PTS system EIICB component: CRN77_01910, CRN77_04620.

Other genes on the map
- CRN77_04735: N-acetylneuraminate lyase [K01639; EC 4.1.3.3]
- CRN77_03060: UDP-N-acetyl-D-mannosamine dehydrogenase [K02472; EC 1.1.1.336]
- CRN77_13920: bifunctional UDP-glucuronic acid oxidase/UDP-4-amino-4-deoxy-L-arabinose formyltransferase [K10011; EC 2.1.2.13, 1.1.1.305]
- CRN77_13930: UDP-4-amino-4-deoxy-L-arabinose aminotransferase [K07806; EC 2.6.1.87]
- CRN77_13925: undecaprenyl-phosphate 4-deoxy-4-formamido-L-arabinose transferase [K10012; EC 2.4.2.53]
- CRN77_13915: 4-deoxy-4-formamido-L-arabinose-phosphoundecaprenol deformylase [K13014; EC 3.5.1.-]

Modules complete in this genome
- UDP-Gal biosynthesis, Gal => UDP-Gal (M00554)
- UDP-GlcNAc biosynthesis, prokaryotes, Fru-6P => UDP-GlcNAc (M00909)
- UDP-MurNAc biosynthesis, Fru-6P => UDP-MurNAc (M00995)
- UDP-GlcA/GalA biosynthesis, UDP-Glc => UDP-GlcA => UDP-GalA (M00999)
